L-tryptophan biosynthesis

Organism: Calotropis gigantea
Source: CgiganteaCyc enzyme list, placed on PMN pathways by enzyme name (computationally predicted pathway/genome database)

Identifier: TRPSYN-PWY
Pathway class: L-tryptophan Biosynthesis
Linked pathways: L-serine -> L-serine biosynthesis I; L-glutamine -> L-glutamine biosynthesis I; 5-phospho-α-D-ribose 1-diphosphate -> PRPP biosynthesis
Evidence in the reference record: experimental

Summary (from the reference record of this pathway):
Tryptophan is an essential amino acid. It is synthesized by plants and microbes. The tryptophan biosynthesis pathway in plants is essentially the same as it occurs in microbes[PMID 7640526]. The primary role of the pathway in microbes is to supply tryptophan for protein biosynthesis. In contrast, plants also use the pathway to provide precursors for the synthesis of plant hormone auxin and plant secondary metabolites including glucosinolates and alkaloids. Like its counterpart in microbes, the plant enzyme, anthranilate synthase, catalyzing the first step of the pathway is feed-back regulated by the end product tryptophan[PMID 7972519]. Interestingly, naturally occurring feedback-insensitive anthranilate synthase has been reported in a few plants[PMID 9625706, 16989878]. Expression of the Arabidopsis anthranilate synthase genes is induced by wounding and pathogen infection[PMID 8400875]. The pathway occurs in the chloroplast[PMID 7890741].

Reaction steps:
1. chorismate + L-glutamine => H+ + anthranilate + L-glutamate + pyruvate (EC 4.1.3.27; ANTHRANSYN-RXN)
   enzyme: anthranilate synthase, encoded by CAL_G002378, CAL_G016110
2. anthranilate + 5-phospho-α-D-ribose 1-diphosphate => N-(5-phosphoribosyl)-anthranilate + diphosphate (EC 2.4.2.18; PRTRANS-RXN)
   enzyme: anthranilate phosphoribosyl transferase, encoded by CAL_G017309, CAL_G015926, CAL_G001974
3. N-(5-phosphoribosyl)-anthranilate => 1-(2-carboxyphenylamino)-1-deoxy-D-ribulose 5-phosphate (EC 5.3.1.24; PRAISOM-RXN)
   enzyme: phosphoribosylanthranilate isomerase, encoded by CAL_G002529
4. H+ + 1-(2-carboxyphenylamino)-1-deoxy-D-ribulose 5-phosphate => (1S,2R)-1-C-(indol-3-yl)glycerol 3-phosphate + CO2 + H2O (EC 4.1.1.48; IGPSYN-RXN)
   no enzyme is linked to this step in the database
5. (1S,2R)-1-C-(indol-3-yl)glycerol 3-phosphate => indole + D-glyceraldehyde 3-phosphate (EC 4.1.2.8; RXN0-2381)
   enzyme: indoleglycerol phosphate aldolase, encoded by CAL_G001231, CAL_G013389, CAL_G016283, CAL_G002866
6. L-serine + indole => L-tryptophan + H2O (EC 4.2.1.122; RXN0-2382)
   enzyme: tryptophan synthase, encoded by CAL_G001231, CAL_G013389, CAL_G016283, CAL_G002866

Genes (10): CAL_G002378, CAL_G016110, CAL_G017309, CAL_G015926, CAL_G001974, CAL_G002529, CAL_G001231, CAL_G013389, CAL_G016283, CAL_G002866
